A KEGG organism pathway
Organism: Tauraco erythrolophus (red-crested turaco) (Eukaryotes > Animals > Birds > other Neoaves)
Projected from a reference pathway through KEGG orthologs, so not all of it need apply to this organism.
Only part of this genome's gene assignments is listed here.

Reaction sequence 1 (genes listed for only part of it)
1) (6Z,9Z,12Z,15Z,18Z,21Z)-Tetracosahexaenoyl-CoA => (2E,6Z,9Z,12Z,15Z,18Z,21Z)-Tetracosaheptaenoyl-CoA. (6Z,9Z,12Z,15Z,18Z,21Z)-Tetracosahexaenoyl-CoA + Oxygen <=> (2E,6Z,9Z,12Z,15Z,18Z,21Z)-Tetracosaheptaenoyl-CoA + Hydrogen peroxide (R07934, EC 1.3.3.6). Catalysed by acyl-CoA oxidase: ACOX1 (104374612), ACOX3 (104381003).
2) (2E,6Z,9Z,12Z,15Z,18Z,21Z)-Tetracosaheptaenoyl-CoA => (3R,6Z,9Z,12Z,15Z,18Z,21Z)-3-Hydroxytetracosahexaenoyl-CoA. Reaction R07935.
3) (3R,6Z,9Z,12Z,15Z,18Z,21Z)-3-Hydroxytetracosahexaenoyl-CoA => (6Z,9Z,12Z,15Z,18Z,21Z)-3-Oxotetracosahexaenoyl-CoA. Reaction R07936.
4) (6Z,9Z,12Z,15Z,18Z,21Z)-3-Oxotetracosahexaenoyl-CoA => (4Z,7Z,10Z,13Z,16Z,19Z)-Docosahexaenoyl-CoA. (4Z,7Z,10Z,13Z,16Z,19Z)-Docosahexaenoyl-CoA + Acetyl-CoA <=> CoA + (6Z,9Z,12Z,15Z,18Z,21Z)-3-Oxotetracosahexaenoyl-CoA (R07937, EC 2.3.1.16). Catalysed by acetyl-CoA acyltransferase 1: ACAA1 (104371816).
5) New starting compound: (6Z,9Z,12Z,15Z,18Z)-Tetracosapentaenoyl-CoA => (2E,6Z,9Z,12Z,15Z,18Z)-Tetracosahexaenoyl-CoA. (6Z,9Z,12Z,15Z,18Z)-Tetracosapentaenoyl-CoA + Oxygen <=> (2E,6Z,9Z,12Z,15Z,18Z)-Tetracosahexaenoyl-CoA + Hydrogen peroxide (R07950, EC 1.3.3.6). Catalysed by acyl-CoA oxidase: ACOX1, ACOX3.
6) (2E,6Z,9Z,12Z,15Z,18Z)-Tetracosahexaenoyl-CoA => (3R,6Z,9Z,12Z,15Z,18Z)-3-Hydroxytetracosapentaenoyl-CoA. Reaction R07951.
7) (3R,6Z,9Z,12Z,15Z,18Z)-3-Hydroxytetracosapentaenoyl-CoA => (6Z,9Z,12Z,15Z,18Z)-3-Oxotetracosapentaenoyl-CoA. Reaction R07952.
8) (6Z,9Z,12Z,15Z,18Z)-3-Oxotetracosapentaenoyl-CoA => (4Z,7Z,10Z,13Z,16Z)-Docosapentaenoyl-CoA. (4Z,7Z,10Z,13Z,16Z)-Docosapentaenoyl-CoA + Acetyl-CoA <=> CoA + (6Z,9Z,12Z,15Z,18Z)-3-Oxotetracosapentaenoyl-CoA (R07953, EC 2.3.1.16). Catalysed by acetyl-CoA acyltransferase 1: ACAA1.

Further reactions
(4Z,7Z,10Z,13Z,16Z,19Z)-Docosahexaenoyl-CoA => (4Z,7Z,10Z,13Z,16Z,19Z)-Docosahexaenoic acid. (4Z,7Z,10Z,13Z,16Z,19Z)-Docosahexaenoyl-CoA + H2O <=> CoA + (4Z,7Z,10Z,13Z,16Z,19Z)-Docosahexaenoic acid (R08180, EC 3.1.2.2). Catalysed by acyl-coenzyme A thioesterase 1/2/4: 104379374, 104381215, 104382287.
Palmitoyl-CoA => Hexadecanoic acid. Palmitoyl-CoA + H2O <=> CoA + Hexadecanoic acid (R01274, EC 3.1.2.2). Catalysed by acyl-coenzyme A thioesterase 1/2/4: 104379374, 104381215, 104382287; acyl-coenzyme A thioesterase 7: ACOT7 (104380826).
Palmitoyl-CoA => 3-Oxostearoyl-CoA + CO2 + CoA. Malonyl-CoA + Palmitoyl-CoA <=> 3-Oxostearoyl-CoA + CoA + CO2 (R07758, EC 2.3.1.199). Catalysed by elongation of very long chain fatty acids protein 6: ELOVL3 (104370874), ELOVL6 (104372978).
3-Oxostearoyl-CoA + NADPH + H+ => NADP+ + 3-Hydroxyoctadecanoyl-CoA. 3-Oxostearoyl-CoA + NADPH + H+ <=> 3-Hydroxyoctadecanoyl-CoA + NADP+ (R07759, EC 1.1.1.330). Catalysed by 17beta-estradiol 17-dehydrogenase / very-long-chain 3-oxoacyl-CoA reductase: HSD17B12 (104373011).
3-Hydroxyoctadecanoyl-CoA => (2E)-Octadecenoyl-CoA. 3-Hydroxyoctadecanoyl-CoA <=> (2E)-Octadecenoyl-CoA + H2O (R07760, EC 4.2.1.134). Catalysed by very-long-chain (3R)-3-hydroxyacyl-CoA dehydratase: HACD1 (104370549), HACD3 (104370945), HACD2 (104371504), HACD4 (104381756).
NADPH + H+ + (2E)-Octadecenoyl-CoA => Stearoyl-CoA. (2E)-Octadecenoyl-CoA + NADPH + H+ <=> Stearoyl-CoA + NADP+ (R07761, EC 1.3.1.93). Catalysed by very-long-chain enoyl-CoA reductase: TECR (104374625).
Stearoyl-CoA => Oleoyl-CoA. Stearoyl-CoA + 2 Ferrocytochrome b5 + Oxygen + 2 H+ <=> Oleoyl-CoA + 2 Ferricytochrome b5 + 2 H2O (R02222, EC 1.14.19.1). Catalysed by stearoyl-CoA desaturase (Delta-9 desaturase): SCD5 (104369864), SCD (104371959).
Oleoyl-CoA => (9Z)-Octadecenoic acid. Oleoyl-CoA + H2O <=> CoA + (9Z)-Octadecenoic acid (R08176, EC 3.1.2.2). Catalysed by acyl-coenzyme A thioesterase 1/2/4: 104379374, 104381215, 104382287; acyl-coenzyme A thioesterase 7: ACOT7.
Linoleoyl-CoA => gamma-Linolenoyl-CoA. Linoleoyl-CoA + 2 Ferrocytochrome b5 + Oxygen + 2 H+ <=> gamma-Linolenoyl-CoA + 2 Ferricytochrome b5 + 2 H2O (R03814, EC 1.14.19.3). Catalysed by acyl-CoA 6-desaturase (Delta-6 desaturase): 104376392.
gamma-Linolenoyl-CoA => (6Z,9Z,12Z)-Octadecatrienoic acid. gamma-Linolenoyl-CoA + H2O <=> CoA + (6Z,9Z,12Z)-Octadecatrienoic acid (R08181, EC 3.1.2.2). Catalysed by acyl-coenzyme A thioesterase 1/2/4: 104379374, 104381215, 104382287; acyl-coenzyme A thioesterase 7: ACOT7.
Linoleoyl-CoA => Linoleate. Linoleoyl-CoA + H2O <=> CoA + Linoleate (R08177, EC 3.1.2.2). Catalysed by acyl-coenzyme A thioesterase 1/2/4: 104379374, 104381215, 104382287; acyl-coenzyme A thioesterase 7: ACOT7.
(9Z,12Z,15Z)-Octadecatrienoyl-CoA => (6Z,9Z,12Z,15Z)-Octadecatetraenoyl-CoA. (9Z,12Z,15Z)-Octadecatrienoyl-CoA + 2 Ferrocytochrome b5 + Oxygen + 2 H+ <=> (6Z,9Z,12Z,15Z)-Octadecatetraenoyl-CoA + 2 Ferricytochrome b5 + 2 H2O (R07933, EC 1.14.19.3). Catalysed by acyl-CoA 6-desaturase (Delta-6 desaturase): 104376392.
(9Z,12Z,15Z)-Octadecatrienoyl-CoA => (9Z,12Z,15Z)-Octadecatrienoic acid. (9Z,12Z,15Z)-Octadecatrienoyl-CoA + H2O <=> CoA + (9Z,12Z,15Z)-Octadecatrienoic acid (R08178, EC 3.1.2.2). Catalysed by acyl-coenzyme A thioesterase 1/2/4: 104379374, 104381215, 104382287; acyl-coenzyme A thioesterase 7: ACOT7.
Oleoyl-CoA => (6Z,9Z)-Octadecadienoyl-CoA. Oleoyl-CoA + 2 Ferrocytochrome b5 + Oxygen + 2 H+ <=> (6Z,9Z)-Octadecadienoyl-CoA + 2 Ferricytochrome b5 + 2 H2O (R12167, EC 1.14.19.3). Catalysed by acyl-CoA 6-desaturase (Delta-6 desaturase): 104376392.
Stearoyl-CoA => Octadecanoic acid. Stearoyl-CoA + H2O <=> CoA + Octadecanoic acid (R08174, EC 3.1.2.2). Catalysed by acyl-coenzyme A thioesterase 1/2/4: 104379374, 104381215, 104382287; acyl-coenzyme A thioesterase 7: ACOT7.
Eicosanoyl-CoA => Icosanoic acid. Eicosanoyl-CoA + H2O <=> CoA + Icosanoic acid (R08175, EC 3.1.2.2). Catalysed by acyl-coenzyme A thioesterase 1/2/4: 104379374, 104381215, 104382287.
(9Z,12Z,15Z,18Z,21Z)-Tetracosapentaenoyl-CoA => (6Z,9Z,12Z,15Z,18Z,21Z)-Tetracosahexaenoyl-CoA. (9Z,12Z,15Z,18Z,21Z)-Tetracosapentaenoyl-CoA + 2 Ferrocytochrome b5 + Oxygen + 2 H+ <=> (6Z,9Z,12Z,15Z,18Z,21Z)-Tetracosahexaenoyl-CoA + 2 Ferricytochrome b5 + 2 H2O (R11110, EC 1.14.19.3). Catalysed by acyl-CoA 6-desaturase (Delta-6 desaturase): 104376392.
(9Z,12Z,15Z,18Z)-Tetracosatetraenoyl-CoA => (6Z,9Z,12Z,15Z,18Z)-Tetracosapentaenoyl-CoA. (9Z,12Z,15Z,18Z)-Tetracosatetraenoyl-CoA + 2 Ferrocytochrome b5 + Oxygen + 2 H+ <=> (6Z,9Z,12Z,15Z,18Z)-Tetracosapentaenoyl-CoA + 2 Ferricytochrome b5 + 2 H2O (R11111, EC 1.14.19.3). Catalysed by acyl-CoA 6-desaturase (Delta-6 desaturase): 104376392.
Icosenoyl-CoA => (8Z,11Z)-Icosadienoyl-CoA. Icosenoyl-CoA + 2 Ferrocytochrome b5 + Oxygen + 2 H+ <=> (8Z,11Z)-Icosadienoyl-CoA + 2 Ferricytochrome b5 + 2 H2O (R12168, EC 1.14.19.3). Catalysed by acyl-CoA 6-desaturase (Delta-6 desaturase): 104376392.
(8Z,11Z)-Icosadienoyl-CoA => (5Z,8Z,11Z)-Icosatrienoyl-CoA. (8Z,11Z)-Icosadienoyl-CoA + 2 Ferrocytochrome b5 + Oxygen + 2 H+ <=> (5Z,8Z,11Z)-Icosatrienoyl-CoA + 2 Ferricytochrome b5 + 2 H2O (R12169, EC 1.14.19.44). Catalysed by acyl-CoA (8-3)-desaturase (Delta-5 desaturase): 104374175, 104382106, 104382107.
(11Z,14Z,17Z)-Icosatrienoyl-CoA => (8Z,11Z,14Z,17Z)-Icosatetraenoyl-CoA. (11Z,14Z,17Z)-Icosatrienoyl-CoA + 2 Ferrocytochrome b5 + Oxygen + 2 H+ <=> (8Z,11Z,14Z,17Z)-Icosatetraenoyl-CoA + 2 Ferricytochrome b5 + 2 H2O (R12170, EC 1.14.19.3). Catalysed by acyl-CoA 6-desaturase (Delta-6 desaturase): 104376392.
(8Z,11Z,14Z,17Z)-Icosatetraenoyl-CoA => (5Z,8Z,11Z,14Z,17Z)-Icosapentaenoyl-CoA. (8Z,11Z,14Z,17Z)-Icosatetraenoyl-CoA + 2 Ferrocytochrome b5 + Oxygen + 2 H+ <=> (5Z,8Z,11Z,14Z,17Z)-Icosapentaenoyl-CoA + 2 Ferricytochrome b5 + 2 H2O (R11060, EC 1.14.19.44). Catalysed by acyl-CoA (8-3)-desaturase (Delta-5 desaturase): 104374175, 104382106, 104382107.
(5Z,8Z,11Z,14Z,17Z)-Icosapentaenoyl-CoA => (5Z,8Z,11Z,14Z,17Z)-Icosapentaenoic acid. (5Z,8Z,11Z,14Z,17Z)-Icosapentaenoyl-CoA + H2O <=> CoA + (5Z,8Z,11Z,14Z,17Z)-Icosapentaenoic acid (R08179, EC 3.1.2.2). Catalysed by acyl-coenzyme A thioesterase 1/2/4: 104379374, 104381215, 104382287.
(11Z,14Z)-Icosadienoyl-CoA => 8,11,14-Eicosatrienoyl-CoA. (11Z,14Z)-Icosadienoyl-CoA + 2 Ferrocytochrome b5 + Oxygen + 2 H+ <=> 8,11,14-Eicosatrienoyl-CoA + 2 Ferricytochrome b5 + 2 H2O (R12171, EC 1.14.19.3). Catalysed by acyl-CoA 6-desaturase (Delta-6 desaturase): 104376392.
8,11,14-Eicosatrienoyl-CoA => Dihomo-gamma-linolenate. 8,11,14-Eicosatrienoyl-CoA + H2O <=> CoA + Dihomo-gamma-linolenate (R08182, EC 3.1.2.2). Catalysed by acyl-coenzyme A thioesterase 1/2/4: 104379374, 104381215, 104382287.
8,11,14-Eicosatrienoyl-CoA => Arachidonyl-CoA. 8,11,14-Eicosatrienoyl-CoA + 2 Ferrocytochrome b5 + Oxygen + 2 H+ <=> Arachidonyl-CoA + 2 Ferricytochrome b5 + 2 H2O (R11059, EC 1.14.19.44). Catalysed by acyl-CoA (8-3)-desaturase (Delta-5 desaturase): 104374175, 104382106, 104382107.
Arachidonyl-CoA => Arachidonate. Arachidonyl-CoA + H2O <=> CoA + Arachidonate (R08183, EC 3.1.2.2). Catalysed by acyl-coenzyme A thioesterase 1/2/4: 104379374, 104381215, 104382287.
Palmitoyl-CoA => Sapienoyl-CoA. Palmitoyl-CoA + 2 Ferrocytochrome b5 + Oxygen + 2 H+ <=> Sapienoyl-CoA + 2 Ferricytochrome b5 + 2 H2O (R12172, EC 1.14.19.3). Catalysed by acyl-CoA 6-desaturase (Delta-6 desaturase): 104376392.
Palmitoyl-CoA => Palmitoleoyl-CoA. Palmitoyl-CoA + 2 Ferrocytochrome b5 + Oxygen + 2 H+ <=> Palmitoleoyl-CoA + 2 Ferricytochrome b5 + 2 H2O (R12173, EC 1.14.19.1). Catalysed by stearoyl-CoA desaturase (Delta-9 desaturase): SCD5, SCD.

Other genes on the map
104377729: acyl-coenzyme A amino acid N-acyltransferase 2-like [K00659; EC 2.3.1.65, 3.1.2.27, 3.1.2.2]
ELOVL2 (104383589): elongation of very long chain fatty acids protein 2 [K10205; EC 2.3.1.199]
ELOVL5 (104378558): elongation of very long chain fatty acids protein 5 [K10244; EC 2.3.1.199]
ELOVL1 (104379690): elongation of very long chain fatty acids protein 1 [K10247; EC 2.3.1.199]
ELOVL4 (104371385): elongation of very long chain fatty acids protein 4-like [K10249; EC 2.3.1.199]
104372402: elongation of very long chain fatty acids protein 4-like [K10249; EC 2.3.1.199]
ELOVL7 (104376272): elongation of very long chain fatty acids protein 7 isoform X1 [K10250; EC 2.3.1.199]

Name of this pathway: Biosynthesis of unsaturated fatty acids - Tauraco erythrolophus (red-crested turaco)
KEGG pathway teo01040
Class: Metabolism > Lipid metabolism

Modules complete in this genome
Fatty acid elongation in endoplasmic reticulum (M00415)
